Organism: Aspergillus luchuensis. Proteins placed by automatic annotation (unreviewed entries).

Sub-pathway: (S)-3-hydroxy-3-methylglutaryl-CoA from 3-isovaleryl-CoA
Step 2 of 3: methylcrotonoyl-CoA carboxylase (EC 6.4.1.4). Genes: MCCC2 (AKAW2_11772S, A0A146F1Z5)
  3-methylbut-2-enoyl-CoA + hydrogencarbonate + ATP = 3-methyl-(2E)-glutaconyl-CoA + ADP + phosphate + H(+) [RHEA:13589]

Not placed at a step:
Member: propionyl-CoA carboxylase (EC 6.4.1.3). Genes: AKAW2_60419A (A0A146FVC9)
  propanoyl-CoA + hydrogencarbonate + ATP = (S)-methylmalonyl-CoA + ADP + phosphate + H(+) [RHEA:23720]
  butanoyl-CoA + hydrogencarbonate + ATP = (2S)-ethylmalonyl-CoA + ADP + phosphate + H(+) [RHEA:59520]

Pathway: L-leucine degradation (amino-acid degradation) in Aspergillus luchuensis.
